MapMan bin: Multi-process regulation > phosphatidylinositol and inositol phosphate system > degradation > 5-phosphatase activities
Species: Spirodela polyrhiza
Database: MapMan bin assignment (PLAZA 5.0)
Identifier: 27.5.2.4
Parent bin: Multi-process regulation > phosphatidylinositol and inositol phosphate system > degradation
Child terms with annotated genes: Multi-process regulation > phosphatidylinositol and inositol phosphate system > degradation > 5-phosphatase activities > type-I inositol-polyphosphate 5-phosphatase (3); Multi-process regulation > phosphatidylinositol and inositol phosphate system > degradation > 5-phosphatase activities > type-II inositol-polyphosphate 5-phosphatase (1)

Multi-process regulation > phosphatidylinositol and inositol phosphate system > degradation > 5-phosphatase activities > type-I inositol-polyphosphate 5-phosphatase (3):
Spipo14G0005800 Spipo3G0091200 Spipo9G0004100

Multi-process regulation > phosphatidylinositol and inositol phosphate system > degradation > 5-phosphatase activities > type-II inositol-polyphosphate 5-phosphatase (1):
Spipo3G0058700
